Protein modification > glycosylation > N-linked glycosylation > complex N-glycan maturation > class-I glucosidase I
Carica papaya, MapMan bin assignment (PLAZA 5.0)

Identifier: 18.1.1.6.1
Parent bin: Protein modification > glycosylation > N-linked glycosylation > complex N-glycan maturation

Genes assigned to this bin (4):
Cpa.g.sc1279.1 Cpa.g.sc43.13 Cpa.g.sc43.15 Cpa.g.sc43.17
